rosmarinic acid biosynthesis I

Organism: Cajanus Cajan
Source: PigeonpeaCyc enzyme list, placed on PMN pathways by enzyme name (computationally predicted pathway/genome database)

Identifier: PWY-5048
Pathway class: Rosmarinate Biosynthesis
Part of: superpathway of rosmarinic acid biosynthesis
Linked pathways: L-tyrosine -> rosmarinic acid biosynthesis II -> L-tyrosine biosynthesis II
Expected taxonomic range: Tracheophyta
Expected taxonomic range: Tracheophyta
References: PMID 12482446, 12721853, 16133208, 11943155, 5484678, 15284489

Summary (from the reference record of this pathway):
General background: Rosmarinic acid (RA) is an ester of caffeic acid and 3,4-dihydrophenyllactic acid and is widely spread in species of the Lamiaceae and Boraginaceae [PMID 12482446] but also occurs in lower plants such as ferns and hornworts [PMID 12721853]. Beside rosmarinic acid its 3'-O-β-glucoside (rosmarinic acid 3'-O-β-glucoside) has been identified in the hornwort Anthoceros agrestis [PMID 16133208] accumulating up to 1% of the cell dry weight. Other rosmarinic acid derivatives of biological importance are lithospermic acid, a conjugate of rosmarinic acid and caffeic acid, and lithospermic acid B a dimer of rosmarinic acid [PMID 12482446]. The biosynthesis of rosmarinic acid has been extensively studied for two reasons. Rosmarinic acid has been shown to be a useful compound with regard to medicine virtue and as food additive. In addition, RA is considered as a preformed, constitutively accumulated compound involved in the defense against microbes. The other reason was the challenge to unravel the interesting biosynthesis consisting of two parallel biosynthetic pathways that have to be regulated in a coordinated manner [PMID 11943155]. About the pathway: The first report about the biosynthetic route of rosmarinic acid was published in 1970 [PMID 5484678] demonstrating the involvement of two aromatic amino acids, L-tyrosine and L-phenylalanine in the biogenesis of rosmarinate. Since then the entire pathway has been elucidated, mostly in Coleus blumei (syn. Solenostemon scutellarioides - Lamiaceae family) including most of the involved enzymatic steps. Coumaroyl-CoA is one of the essential components being used for the assembly of rosmarinic acid. It is derived from L-phenylalanine in three well characterized enzymatic steps in plants catalyzed by L-phenylalanine-ammonia-lyase (PAL), cinnamic acid 4-hydroxylase (C4H) and 4-coumaric acid-CoA ligase (4CL) (compare phenylpropanoid biosynthesis, initial reactions). Some of those enzymes have been purified from lower plants like hornworts as well [PMID 12721853] indicating that the general biosynthetic route of rosmarinic acid seems to be identical in higher and lower plants. The other metabolic branch contributing to the biosynthesis of RA originates from L-tyrosine resulting in the formation of 4-hydroxyphenyllactate (4HPL). The two moieties of the parallel pathways are connected by rosmarinic acid synthase (RAS) catalyzing a transesterification reaction. The RAS accepted caffeoyl-CoA and 3,4-dihydroxyphenyllactic acid (DHPL) resulting in the formation of rosmarinic acid. It should be noted that only the R(+)-stereoisomer of 3,4-dihydroxyphenyllactic acid is accepted by the RAS. On the other side 4-coumaroyl-CoA and either DHPL or its monohydroxylated isomer, 4-hydroxyphenyllactic acid (pHPL) was converted to their corresponding coumaroyl-hydroxyphenyllactates. The enzymatic capability of RAS and the precedent enzyme hydroxypuruvate reductase [PMID 15284489] to accept different substrates (mono- or dihydroxylated forms of phenyllactates/phenylacetates) prompted the proposition for a potential second biosynthetic route for RA (rosmarinic acid biosynthesis II). The last steps in this pathway are catalyzed by two cytochrome P450 dependent monooxygenases introducing hydroxyl groups to the 3- and 3'-position of 4-coumaroyl-4'-hydroxyphenyllactate [PMID 11943155]. Whereas the 3-hydroxylation of this hydroxycinnamic acid ester has been established the 3'-hydroxylation has yet to be fully characterized.

Steps:
1. L-phenylalanine => trans-cinnamate + ammonium (EC 4.3.1.25, 4.3.1.24; PHENYLALANINE-AMMONIA-LYASE-RXN)
   enzyme: phenylalanine ammonia-lyase, encoded by CAJAN_09840.1, CAJAN_24714.1, CAJAN_12910.1, CAJAN_27163.1, CAJAN_48183.1
2. H+ + trans-cinnamate + dioxygen + NADPH => H2O + NADP+ + 4-coumarate (EC 1.14.13.11; TRANS-CINNAMATE-4-MONOOXYGENASE-RXN)
   enzyme: cinnamate 4-hydroxylase, encoded by CAJAN_47847.1, CAJAN_28495.1, CAJAN_08051.1, CAJAN_05015.1, CAJAN_05462.1, CAJAN_00983.1
3. 4-coumarate + coenzyme A + ATP => (E)-4-coumaroyl-CoA + AMP + diphosphate (EC 6.2.1.12; 4-COUMARATE--COA-LIGASE-RXN)
   enzyme: 4-coumarate--CoA ligase, encoded by CAJAN_19666.1, CAJAN_29432.1, CAJAN_25552.1, CAJAN_24084.1, CAJAN_28546.1, CAJAN_26252.1, CAJAN_03635.1, CAJAN_20998.1
4. (R+)-3-(4-hydroxyphenyl)lactate + (E)-4-coumaroyl-CoA => 4-coumaroyl-4'-hydroxyphenyllactate + coenzyme A (EC 2.3.1.-; RXN-7626)
   no enzyme is linked to this step in the database
5. 4-coumaroyl-4'-hydroxyphenyllactate + a reduced [NADPH-hemoprotein reductase] + dioxygen => 4-coumaroyl-3',4'-dihydroxyphenyllactate + an oxidized [NADPH-hemoprotein reductase] + H2O (EC 1.14.14.-; RXN-7630)
   no enzyme is linked to this step in the database
6. 4-coumaroyl-3',4'-dihydroxyphenyllactate + a reduced [NADPH-hemoprotein reductase] + dioxygen => rosmarinate + an oxidized [NADPH-hemoprotein reductase] + H2O (EC 1.14.14.-; RXN-7631)
   no enzyme is linked to this step in the database
7. 4-coumaroyl-4'-hydroxyphenyllactate + a reduced [NADPH-hemoprotein reductase] + dioxygen => caffeoyl-4'-hydroxyphenyllactate + an oxidized [NADPH-hemoprotein reductase] + H2O (EC 1.14.14.-; RXN-7628)
   no enzyme is linked to this step in the database
   follows step 4
8. caffeoyl-4'-hydroxyphenyllactate + a reduced [NADPH-hemoprotein reductase] + dioxygen => rosmarinate + an oxidized [NADPH-hemoprotein reductase] + H2O (EC 1.14.14.-; RXN-7629)
   no enzyme is linked to this step in the database
9. L-tyrosine + 2-oxoglutarate <=> 3-(4-hydroxyphenyl)pyruvate + L-glutamate (EC 2.6.1.1, 2.6.1.57, 2.6.1.5, 2.6.1.27; TYROSINE-AMINOTRANSFERASE-RXN)
   enzyme: tyrosine aminotransferase, encoded by CAJAN_23941.1, CAJAN_23942.1, CAJAN_23943.1, CAJAN_36090.1, CAJAN_12045.1, CAJAN_40315.1, CAJAN_13333.1, CAJAN_15881.1
   enzyme: aromatic-amino-acid transaminase, encoded by CAJAN_46856.1
10. 3-(4-hydroxyphenyl)pyruvate + NAD(P)H + H+ => (R+)-3-(4-hydroxyphenyl)lactate + NAD(P)+ (EC 1.1.1.237; 1.1.1.222-RXN)
   enzyme: (R+)-3-(4-hydroxyphenyl)lactate:NADP+ oxidoreductase, encoded by CAJAN_41557.1, CAJAN_00355.1

Genes (30): CAJAN_09840.1, CAJAN_24714.1, CAJAN_12910.1, CAJAN_27163.1, CAJAN_48183.1, CAJAN_47847.1, CAJAN_28495.1, CAJAN_08051.1, CAJAN_05015.1, CAJAN_05462.1, CAJAN_00983.1, CAJAN_19666.1, CAJAN_29432.1, CAJAN_25552.1, CAJAN_24084.1, CAJAN_28546.1, CAJAN_26252.1, CAJAN_03635.1, CAJAN_20998.1, CAJAN_23941.1, CAJAN_23942.1, CAJAN_23943.1, CAJAN_36090.1, CAJAN_46856.1, CAJAN_12045.1, CAJAN_40315.1, CAJAN_13333.1, CAJAN_15881.1, CAJAN_41557.1, CAJAN_00355.1
